One subsystem of phaeogem Chordaria linearis, a genome-scale metabolic model of Chordaria linearis: 3 reactions and 6 genes.

reaction | equation | compartment | EC | gene rule | PMID
5alpha-cholest-7-en-3beta-ol, NADH:oxygen 5-oxidoreductase | lathosterol + 2 a ferrocytochrome b5 + dioxygen + 2 H+ -> 7-dehydrocholesterol + 2 a ferricytochrome b5 + 2 H2O | cytosol | - | (C_linearis_contig13_2536_1) or (C_linearis_contig97_17093_1) | -
Cholesterol:NADP+ delta7-oxidoreductase | 7-dehydrocholesterol + NADPH + H+ -> cholesterol + NADP+ | cytosol | - | (C_linearis_contig48_11272_1) or (C_linearis_contig72_14892_1) | -
14-demethyllanosterol Δ14 reductase | 4,4-dimethyl-5-α-cholesta-8,14,24-trien-3-β-ol + NADPH + H+ -> 14-demethyllanosterol + NADP+ | cytosol | - | (C_linearis_contig42_10437_1) or (C_linearis_contig23_5907_1) | -

Genes: C_linearis_contig13_2536_1, C_linearis_contig97_17093_1, C_linearis_contig42_10437_1, C_linearis_contig23_5907_1, C_linearis_contig48_11272_1, C_linearis_contig72_14892_1

Subsystem: cholesterol biosynthesis I